GDP-alpha-D-mannose biosynthesis in Aspergillus indologenus CBS 114.80

Class: Nucleotide-sugar biosynthesis. Proteins placed by automatic annotation (unreviewed entries).

Sub-pathway: alpha-D-mannose 1-phosphate from D-fructose 6-phosphate
Step 1 of 2: mannose-6-phosphate isomerase (EC 5.3.1.8). Genes: BP00DRAFT_422673 (A0A2V5IKL0), BP00DRAFT_424968 (A0A2V5IUR2)
  D-mannose 6-phosphate = D-fructose 6-phosphate [RHEA:12356]
Step 2 of 2: phosphomannomutase (EC 5.4.2.8). Genes: BP00DRAFT_431283 (A0A2V5HRW1)
  alpha-D-mannose 1-phosphate = D-mannose 6-phosphate [RHEA:11140]

Sub-pathway: GDP-alpha-D-mannose from alpha-D-mannose 1-phosphate (GTP route)
Step 1 of 1: mannose-1-phosphate guanylyltransferase (EC 2.7.7.13). Genes: BP00DRAFT_413076 (A0A2V5ICN7)
  alpha-D-mannose 1-phosphate + GTP + H(+) = GDP-alpha-D-mannose + diphosphate [RHEA:15229]
